Organism: Steinernema glaseri. Proteins placed by automatic annotation (unreviewed entries).

Sub-pathway: betaine aldehyde from choline (monooxygenase route)
Step 1 of 1: choline monooxygenase (EC 1.14.15.7). Genes: A0A1I7YRG0, A0A1I8ADI0, A0A1I8AE16, A0A1I8APP2, A0A1I8AQV4
  choline + 2 reduced [2Fe-2S]-[ferredoxin] + O2 + 2 H(+) = betaine aldehyde hydrate + 2 oxidized [2Fe-2S]-[ferredoxin] + H2O [RHEA:17769]

Pathway: betaine biosynthesis via choline pathway (amine and polyamine biosynthesis) in Steinernema glaseri.
